AMP biosynthesis via de novo pathway in Paragemmobacter straminiformis

Class: Purine metabolism. Proteins placed by automatic annotation (unreviewed entries).

Sub-pathway: AMP from IMP
Step 1 of 2: adenylosuccinate synthase (EC 6.3.4.4). Genes: purA (H7F16_00445, A0A842I475)
  IMP + L-aspartate + GTP = N(6)-(1,2-dicarboxyethyl)-AMP + GDP + phosphate + 2 H(+) [RHEA:15753]
Step 2 of 2: adenylosuccinate lyase (EC 4.3.2.2). Genes: H7F16_10225 (A0A842I8C0)
  N(6)-(1,2-dicarboxyethyl)-AMP = fumarate + AMP [RHEA:16853]
  (2S)-2-[5-amino-1-(5-phospho-beta-D-ribosyl)imidazole-4-carboxamido]succinate = 5-amino-1-(5-phospho-beta-D-ribosyl)imidazole-4-carboxamide + fumarate [RHEA:23920]
